L-serine biosynthesis in Halomarina oriensis

Class: Amino-acid biosynthesis. Proteins placed by automatic annotation (unreviewed entries).

Sub-pathway: L-serine from 3-phospho-D-glycerate
Step 1 of 3: phosphoglycerate dehydrogenase (EC 1.1.1.95). Genes: GQS65_07445 (A0A6B0GQB8)
  (2R)-3-phosphoglycerate + NAD(+) = 3-phosphooxypyruvate + NADH + H(+) [RHEA:12641]

Not placed at a step:
Other members. Genes: serB (GQS65_07435, A0A6B0GNQ9)
